Other glycan degradation - Actinosynnema pretiosum
KEGG pathway apre00511
Organism: Actinosynnema pretiosum (Prokaryotes > Bacteria > Actinomycetota > Actinosynnema)
Derived from the reference map by orthology, which does not show that the pathway is active here.
Class: Metabolism > Glycan biosynthesis and metabolism

## Genes
* CNX65_23120: glycoside hydrolase family 2 [K01190; EC 3.2.1.23]
* CNX65_02280: beta-N-acetylhexosaminidase [K12373; EC 3.2.1.52]
* CNX65_05485: beta-N-acetylhexosaminidase [K12373; EC 3.2.1.52]
* CNX65_30435: beta-mannosidase [K01192; EC 3.2.1.25]
* CNX65_11100: hypothetical protein [K15923; EC 3.2.1.51]
